Gluconeogenesis in Nordella HKS 07

Genome GCF_011046735.1 (Alphaproteobacteria); 3 of 6 orthologous groups present.

- PpsA, Phosphoenolpyruvate synthase/pyruvate phosphate dikinase (COG0574; EC 2.7.9.1;EC 2.7.9.2): G5V57_RS16920 (WP_256378584.1, 893 aa)
- PckA, Phosphoenolpyruvate carboxykinase, ATP-dependent (COG1866; EC 4.1.1.49): G5V57_RS13625 (WP_165168025.1, 531 aa)
- SuhB, Archaeal fructose-1,6-bisphosphatase (COG0483; EC 3.1.3.11): G5V57_RS03505 (WP_246737509.1, 267 aa), G5V57_RS03770 (WP_165166263.1, 264 aa), G5V57_RS16350 (WP_165168664.1, 254 aa), G5V57_RS19380 (WP_165169202.1, 263 aa)
Not found in this genome: PckG (COG1274), Fbp (COG0158), FbpC (COG3855)
